EMBL GEMs Vibrio gazogenes ATCC 43942: Lipopolysaccharide Biosynthesis / Recycling
Organism: Vibrio gazogenes ATCC 43942
39 reactions and 30 genes.
The model file names no subsystems; reactions are grouped by the subsystem or pathway that their identifiers have in BiGG, VMH, KEGG or MetaCyc, so a group may be only a fragment of its pathway.

1. 3-deoxy -D-manno-octulosonic -acid 8-phosphate synthase, EC 2.5.1.55
   D-Arabinose 5-phosphate + H2O + Phosphoenolpyruvate → 3-Deoxy-D-manno-octulosonate 8-phosphate + Phosphate  (cytosol)
   Genes: WP_088133386.1

2. 3-deoxy-manno-octulosonate-8-phosphatase, EC 3.1.3.45
   H2O + 3-Deoxy-D-manno-octulosonate 8-phosphate → 3-Deoxy-D-manno-2-octulosonate + Phosphate  (cytosol)
   Genes: WP_021019056.1

3. 3-deoxy-manno-octulosonate cytidylyltransferase, EC 2.7.7.38
   CTP + 3-Deoxy-D-manno-2-octulosonate → CMP-3-deoxy-D-manno-octulosonate + Diphosphate  (cytosol)
   Genes: WP_088134431.1

4. 3-deoxy-D-manno-octulosonic acid transferase, EC 2.4.99.12
   CMP-3-deoxy-D-manno-octulosonate + 2,3,2'3'-Tetrakis(beta-hydroxymyristoyl)-D-glucosaminyl-1,6-beta-D-glucosamine 1,4'-bisphosphate → CMP + H+ + KDO-lipid IV(A)  (cytosol)
   Genes: WP_088133979.1

5. 3-deoxy-D-manno-octulosonic acid transferase, EC 2.4.99.13
   CMP-3-deoxy-D-manno-octulosonate + KDO-lipid IV(A) → CMP + H+ + KDO(2)-lipid IV(A)  (cytosol)
   Genes: WP_088133979.1

6. Endotoxin Synthesis (lauroyl transferase), EC 2.3.1.241
   Dodecanoyl-ACP (n-C12:0ACP) + KDO(2)-lipid IV(A) → Acyl carrier protein + KDO(2)-lipid IV(A) with laurate  (cytosol)
   Genes: WP_088133967.1

7. UDP-N-acetylglucosamine acyltransferase, EC 2.3.1.129
   (R)-3-Hydroxytetradecanoyl-[acyl-carrier protein] + UDP-N-acetyl-D-glucosamine ⇌ Acyl carrier protein + UDP-3-O-(3-hydroxytetradecanoyl)-N-acetylglucosamine  (cytosol)
   Genes: WP_088133445.1 or (WP_014204679.1 and WP_088133445.1)

8. UDP-3-O-acetylglucosamine deacetylase, EC 3.5.1.108
   H2O + UDP-3-O-(3-hydroxytetradecanoyl)-N-acetylglucosamine → Acetate + UDP-3-O-(3-hydroxytetradecanoyl)-D-glucosamine  (cytosol)
   Genes: WP_088133541.1

9. UDP-3-O-(3-hydroxymyristoyl)glucosamine acyltransferase, EC 2.3.1.191
   (R)-3-Hydroxytetradecanoyl-[acyl-carrier protein] + UDP-3-O-(3-hydroxytetradecanoyl)-D-glucosamine → Acyl carrier protein + H+ + UDP-2,3-bis(3-hydroxytetradecanoyl)glucosamine  (cytosol)
   Genes: WP_088134530.1

10. Lipid A disaccaride synthase, EC 2.4.1.182
   2,3-Bis(3-hydroxytetradecanoyl)-beta-D-glucosaminyl 1-phosphate + UDP-2,3-bis(3-hydroxytetradecanoyl)glucosamine → H+ + Lipid A Disaccharide + UDP  (cytosol)
   Genes: WP_088133444.1

11. Tetraacyldisaccharide 4'kinase, EC 2.7.1.130
   ATP + Lipid A Disaccharide → ADP + H+ + 2,3,2'3'-Tetrakis(beta-hydroxymyristoyl)-D-glucosaminyl-1,6-beta-D-glucosamine 1,4'-bisphosphate  (cytosol)
   Genes: WP_021020120.1

12. UDP-sugar hydrolase, EC 3.6.1.54
   H2O + UDP-2,3-bis(3-hydroxytetradecanoyl)glucosamine → 2 H+ + 2,3-Bis(3-hydroxytetradecanoyl)-beta-D-glucosaminyl 1-phosphate + UMP  (cytosol)
   Genes: WP_088133385.1 or WP_088134436.1

13. Endotoxin Synthesis (myristoyl transferase), EC 2.3.1.243
   KDO(2)-lipid IV(A) with laurate + Myristoyl-ACP (n-C14:0ACP) → Acyl carrier protein + KDO(2)-lipid (A)  (cytosol)
   Genes: WP_088133966.1

14. Heptosyltransferase I (LPS core synthesis), EC 2.4
   ADP-L-glycero-D-manno-heptose + KDO(2)-lipid (A) → ADP + H+ + Heptosyl-kdo2-lipidA  (cytosol)

15. Heptosyltransferase II (LPS core synthesis), EC 2
   ADP-L-glycero-D-manno-heptose + Heptosyl-kdo2-lipidA → ADP + H+ + Heptosyl-heptosyl-kdo2-lipidA  (cytosol)
   Genes: WP_088133976.1 or WP_088134567.1

16. LPS heptose kinase I (LPS core synthesis)
   ATP + Heptosyl-heptosyl-kdo2-lipidA → ADP + H+ + Phospho-heptosyl-heptosyl-kdo2-lipidA  (cytosol)

17. Heptosyltransferase III (LPS core synthesis)
   ADP-L-glycero-D-manno-heptose + Phospho-heptosyl-heptosyl-kdo2-lipidA → ADP + H+ + Heptosyl-phospho-heptosyl-heptosyl-kdo2-lipidA  (cytosol)
   Genes: WP_088133976.1

18. LPS heptose kinase II (LPS core synthesis)
   ATP + Heptosyl-phospho-heptosyl-heptosyl-kdo2-lipidA → ADP + H+ + Phospho-heptosyl-phospho-heptosyl-heptosyl-kdo2-lipidA  (cytosol)

19. 3-deoxy-D-manno-octulosonic acid transferase III (LPS core biosynthesis)
   CMP-3-deoxy-D-manno-octulosonate + Phospho-heptosyl-phospho-heptosyl-heptosyl-kdo2-lipidA → CMP + H+ + Kdo-phospho-heptosyl-phospho-heptosyl-heptosyl-kdo2-lipidA  (cytosol)

20. Rhamnosyltransferase I (LPS core biosynthesis)
   DTDP-L-rhamnose + Kdo-phospho-heptosyl-phospho-heptosyl-heptosyl-kdo2-lipidA → DTDP + H+ + Inner core oligosaccharide lipid A (E coli)  (cytosol)
   Genes: WP_088133978.1

21. Glucosyltransferase I (LPS core synthesis)
   Inner core oligosaccharide lipid A (E coli) + UDPglucose → Glucosyl-inner core oligosaccharide lipid A + H+ + UDP  (cytosol)
   Genes: WP_021020640.1

22. Galactosyltransferase I (LPS core synthesis)
   Glucosyl-inner core oligosaccharide lipid A + UDPglucose → Galactosyl-glucosyl-inner core oligosaccharide lipid A + H+ + UDP  (cytosol)

23. Glucosyltransferase II (LPS core synthesis)
   Galactosyl-glucosyl-inner core oligosaccharide lipid A + UDPglucose → Glucosyl-galactosyl-glucosyl-inner core oligosaccharide lipid A + H+ + UDP  (cytosol)

24. Glucosyltransferase III (LPS core synthesis)
   Glucosyl-galactosyl-glucosyl-inner core oligosaccharide lipid A + UDPglucose → Glucosyl-glucosyl-galactosyl-glucosyl-inner core oligosaccharide lipid A + H+ + UDP  (cytosol)
   Genes: WP_021020582.1

25. Heptosyltransferase IV (LPS core synthesis), EC 2.4.1.56
   ADP-L-glycero-D-manno-heptose + Glucosyl-glucosyl-galactosyl-glucosyl-inner core oligosaccharide lipid A → ADP + Core oligosaccharide lipid A + H+  (cytosol)
   Genes: WP_088133977.1

26. Core oligosaccharide lipid A transport via ABC system (periplasm)
   ATP [cytosol] + Core oligosaccharide lipid A [cytosol] + H2O [cytosol] → ADP [cytosol] + H+ [cytosol] + Phosphate [cytosol] + Core oligosaccharide lipid A [periplasm]
   Genes: WP_027694163.1

27. Core oligosaccharide lipid A transport via vector (periplasm to extracellular)
   Core oligosaccharide lipid A [periplasm] → Core oligosaccharide lipid A [extracellular space]

28. Lipid A transport via ABC system (periplasm)
   ATP [cytosol] + H2O [cytosol] + KDO(2)-lipid (A) [cytosol] → ADP [cytosol] + H+ [cytosol] + Phosphate [cytosol] + KDO(2)-lipid (A) [periplasm]
   Genes: WP_027694163.1 or WP_088134476.1

29. Phosphoethanolamine transferase (c-C16:1)
   KDO(2)-lipid (A) + Phosphatidylethanolamine (dihexadec-9enoyl, n-C16:1) → 1,2-Diacyl-sn-glycerol (dihexadec-9-enoyl, n-C16:1) + Phosphoethanolamine KDO(2)-lipid (A)  (periplasm)
   Genes: WP_088135168.1

30. Phosphoethanolamine lipid A transport via vector (periplasm to extracellular)
   Phosphoethanolamine KDO(2)-lipid (A) [periplasm] → Phosphoethanolamine KDO(2)-lipid (A) [extracellular space]

31. Endotoxin Synthesis (palmitoleoyl ACP)
   Cis-hexadec-9-enoyl-[acyl-carrier protein] (n-C16:1) + KDO(2)-lipid IV(A) → Acyl carrier protein + KDO(2)-lipid IV(A) with palmitoleoyl  (cytosol)
   Genes: WP_088133967.1

32. Endotoxin Synthesis (myristoyl transferase)
   KDO(2)-lipid IV(A) with palmitoleoyl + Myristoyl-ACP (n-C14:0ACP) → Acyl carrier protein + Cold adapted KDO(2)-lipid (A)  (cytosol)
   Genes: WP_088133966.1

33. Lipid (cold) A transport via ABC system (periplasm)
   ATP [cytosol] + H2O [cytosol] + Cold adapted KDO(2)-lipid (A) [cytosol] → ADP [cytosol] + H+ [cytosol] + Phosphate [cytosol] + Cold adapted KDO(2)-lipid (A) [periplasm]
   Genes: WP_027694163.1

34. Cold lipid A transport via vector (periplasm to extracellular)
   Cold adapted KDO(2)-lipid (A) [periplasm] → Cold adapted KDO(2)-lipid (A) [extracellular space]

35. Sedoheptulose 7-phosphate isomerase, EC 5.3.1.28
   Sedoheptulose 7-phosphate → D-Glycero-D-manno-heptose 7-phosphate  (cytosol)
   Genes: WP_021019341.1 or WP_038183172.1 or WP_072956322.1

36. D-glycero-D-manno-heptose 7-phosphate kinase
   ATP + D-Glycero-D-manno-heptose 7-phosphate → ADP + D-Glycero-D-manno-heptose 1,7-bisphosphate + H+  (cytosol)
   Genes: WP_088134119.1

37. D-glycero-D-manno-heptose 1,7-bisphosphate phosphatase
   D-Glycero-D-manno-heptose 1,7-bisphosphate + H2O → D-Glycero-D-manno-heptose 1-phosphate + Phosphate  (cytosol)
   Genes: WP_088134597.1

38. D-glycero-D-manno-hepose 1-phosphate adenyltransferase, EC 2.7.7.70
   ATP + D-Glycero-D-manno-heptose 1-phosphate + H+ → ADP-D-glycero-D-manno-heptose + Diphosphate  (cytosol)
   Genes: WP_088134119.1

39. ADP-D-glycero-D-manno-heptose epimerase, EC 5.1.3.20
   ADP-D-glycero-D-manno-heptose → ADP-L-glycero-D-manno-heptose  (cytosol)
   Genes: WP_088133942.1 or WP_088133984.1